Organism: Setaria viridis
Source: MapMan bin assignment (PLAZA 5.0)

Large subunit (1):
LOC117865183

Small subunit (1):
LOC117865145

MapMan bin: Amino acid metabolism > biosynthesis > pyruvate family > pyruvate-derived amino acids > leucine > isopropylmalate isomerase heterodimer
Identifier: 4.1.3.2.5.2
Parent bin: Amino acid metabolism > biosynthesis > pyruvate family > pyruvate-derived amino acids > leucine
Child terms with annotated genes: Amino acid metabolism > biosynthesis > pyruvate family > pyruvate-derived amino acids > leucine > isopropylmalate isomerase heterodimer > large subunit (1); Amino acid metabolism > biosynthesis > pyruvate family > pyruvate-derived amino acids > leucine > isopropylmalate isomerase heterodimer > small subunit (1)
